# Protein homeostasis > ubiquitin-proteasome system > 26S proteasome > 20S core particle > beta-type components > component beta type-2

Organism: Solanum tuberosum
Source: MapMan bin assignment (PLAZA 5.0)

Genes assigned to this bin (2):
- PGSC0003DMG400013210
- PGSC0003DMG400016969

Identifier: 19.2.5.1.2.2
Parent bin: Protein homeostasis > ubiquitin-proteasome system > 26S proteasome > 20S core particle > beta-type components
